Disease: autosomal recessive congenital ichthyosis 5
Species: Mus musculus
Database: Rat Genome Database disease ontology annotations
Description: An autosomal recessive congenital ichthyosis characterized by fine white or greyish-white scales, hyperkeratosis, moderate acanthosis, and moderate parakeratosis that has material basis in homozygous mutation in the CYP4F22 gene on chromosome 19p13.
Identifier: DOID:0060714
Synonyms: ARCI5; autosomal recessive congenital nonlamellar and nonerythrodermic ichthyosis; CYP4F22-RELATED CONDITION; ichthyosis congenita 3; ichthyosis congenita III; lamellar ichthyosis 3
Parent terms: is a autosomal recessive congenital ichthyosis
Evidence codes: ISO sequence orthology

Genes annotated directly (1):
- Cyp4f39 (cytochrome P450, family 4, subfamily f, polypeptide 39): ISO from CTD; ISO from OMIM; ISO from ClinVar PMID:16199547
